Organism: Papilio machaon. Proteins placed by automatic annotation (unreviewed entries).

Sub-pathway: AMP from adenine
Step 1 of 1: adenine phosphoribosyltransferase (EC 2.4.2.7). Genes: RR48_02838 (A0A0N1IQ42)
  AMP + diphosphate = 5-phospho-alpha-D-ribose 1-diphosphate + adenine [RHEA:16609]

Sub-pathway: AMP from adenosine
Step 1 of 1: adenosine kinase (EC 2.7.1.20). Genes: RR48_10479 (A0A194R5Q8)
  adenosine + ATP = AMP + ADP + H(+) [RHEA:20824]

Pathway: AMP biosynthesis via salvage pathway (purine metabolism) in Papilio machaon.
